Organism: Azomonas agilis. Proteins placed by automatic annotation (unreviewed entries).

Sub-pathway: UDP from UMP (UMPK route)
Step 1 of 1: UMP kinase (EC 2.7.4.22). Genes: pyrH (LX59_02045, A0A562I0X9)
  UMP + ATP = UDP + ADP [RHEA:24400]

Sub-pathway: CTP from UDP
Step 2 of 2: CTP synthase (glutamine hydrolyzing) (EC 6.3.4.2). Genes: pyrG (LX59_02066, A0A562I101)
  UTP + L-glutamine + ATP + H2O = CTP + L-glutamate + ADP + phosphate + 2 H(+) [RHEA:26426]
  L-glutamine + H2O = L-glutamate + NH4(+) [RHEA:15889]
  UTP + NH4(+) + ATP = CTP + ADP + phosphate + 2 H(+) [RHEA:16597]

Pathway: CTP biosynthesis via de novo pathway (pyrimidine metabolism) in Azomonas agilis.
